MapMan bin: Solute transport > carrier-mediated transport > nucleoside transporter (ENT)
Species: Dioscorea dumetorum
Database: MapMan bin assignment (PLAZA 5.0)
Identifier: 24.2.16
Parent bin: Solute transport > carrier-mediated transport

Genes assigned to this bin (8):
DDU049G0050, DDU049G0539, DDU152G0031, DDU152G0059, DDU289G0013, DDU469G0240, DDU509G0157, DDU509G0315
